Isopentenyl diphosphate biosynthesis via mevalonate pathway in Mycosarcoma maydis

Class: Isoprenoid biosynthesis. Proteins placed by automatic annotation (unreviewed entries).

Sub-pathway: isopentenyl diphosphate from (R)-mevalonate
Step 1 of 3: mevalonate kinase (EC 2.7.1.36). Genes: UMAG_05496 (A0A0D1CHS3)
  (R)-mevalonate + ATP = (R)-5-phosphomevalonate + ADP + H(+) [RHEA:17065]
Step 3 of 3: diphosphomevalonate decarboxylase (EC 4.1.1.33). Genes: UMAG_05179 (A0A0D1C9W4)
  (R)-5-diphosphomevalonate + ATP = isopentenyl diphosphate + ADP + CO2 + phosphate [RHEA:23732]

Not placed at a step:
Other members. Genes: UMAG_00760 (A0A0D1EDT9)
